Membrane Metabolism in Streptomyces viridochromogenes DSM 40736
Subsystem of EMBL GEMs Streptomyces viridochromogenes DSM 40736, a genome-scale metabolic model of Streptomyces viridochromogenes DSM 40736. It holds 4 reactions and 2 genes.
The model file names no subsystems; reactions are grouped by the subsystem or pathway that their identifiers have in BiGG, VMH, KEGG or MetaCyc, so a group may be only a fragment of its pathway.

- 5 L Glutamyl L alanine -> L-Alanine + 5-Oxoproline in the cytosol. GGLUCT2, no gene assigned.
- ATP + CoA + Phthiocerol precursor -> AMP + Diphosphate + Phthiocerol precursor bound coenzyme A in the cytosol. FACOALPREPH, encoded by WP_003995013.1.
- Acyl carrier protein + Phthiocerol precursor bound coenzyme A <-> CoA + Phthiocerol precursor bound ACP in the cytosol. PREPTTA, no gene assigned.
- H2O + Phthiocerol precursor bound ACP -> Acyl carrier protein + H+ + Phthiocerol precursor in the cytosol. PREPHACPH, encoded by WP_003988594.1.